Organism: Sulfurisphaera tokodaii 7, genome GCF_000011205.1 (Crenarchaeota); 4 of 7 orthologous groups of one pathway present.

- PncA, Ureidoacrylate amidohydrolase (COG1335; EC 3.5.1.110): STK_RS03290 (WP_010978560.1, 200 aa), STK_RS13780 (WP_010980595.1, 186 aa)
  (1) (Z)-3-ureidoacrylate + H2O + H(+) = (Z)-3-aminoacrylate + NH4(+) + CO2. (2) (Z)-2-methylureidoacrylate + H2O + H(+) = (Z)-2-methylaminoacrylate + NH4(+) + CO2
- RidA, Enamine deaminase RidA (COG0251; EC 3.5.99.10): STK_RS04530 (WP_010978807.1, 125 aa)
  (1) 2-iminobutanoate + H2O = 2-oxobutanoate + NH4(+). (2) 2-iminopropanoate + H2O = pyruvate + NH4(+)
- NfnB, Malonic semialdehyde reductase (COG0778; EC 1.1.1.298): STK_RS03395 (WP_052846372.1, 221 aa), STK_RS03910 (WP_069168139.1, 177 aa)
  3-hydroxypropanoate + NADP(+) = 3-oxopropanoate + NADPH + H(+)
- RutF, NADH-flavin reductase (COG1853; EC 1.5.1.42): STK_RS04045 (WP_010978714.1, 156 aa)
  FMNH2 + NAD(+) = FMN + NADH + 2 H(+)
Not found in this genome: SsuD (COG2141), YdfG (COG4221), UraA (COG2233)

Pathway or system: Pyrimidine degradation.
